# Fructose and mannose metabolism - Sphingomonas sediminicola
KEGG pathway ssed00051
Organism: Sphingomonas sediminicola (Prokaryotes > Bacteria > Alphaproteobacteria > Sphingomonas)
Projected from a reference pathway through KEGG orthologs, so not all of it need apply to this organism.
Class: Metabolism > Carbohydrate metabolism

GDP-Man biosynthesis, Fru-6P => GDP-Man (module M01000, complete in this genome):
1) D-Fructose 6-phosphate <=> D-Mannose 6-phosphate. D-Mannose 6-phosphate <=> D-Fructose 6-phosphate (R00772, EC 5.3.1.8). Catalysed by mannose-6-phosphate isomerase: H9L14_04835.
2) D-Mannose 6-phosphate <=> D-Mannose 1-phosphate (R01818, EC 5.4.2.8). Catalysed by phosphomannomutase: H9L14_01240.
3) D-Mannose 1-phosphate => GDP-mannose. GTP + D-Mannose 1-phosphate <=> Diphosphate + GDP-mannose (R00885, EC 2.7.7.13). Catalysed by mannose-1-phosphate guanylyltransferase: H9L14_02565.

GDP-6-deoxy-Tal biosynthesis, GDP-Man => GDP-6-deoxy-Tal (module M01019, complete in this genome):
1) GDP-mannose => GDP-4-dehydro-6-deoxy-D-mannose. GDP-mannose <=> GDP-4-dehydro-6-deoxy-D-mannose + H2O (R00888, EC 4.2.1.47). Catalysed by GDPmannose 4,6-dehydratase: gmd (H9L14_04880).
2) GDP-4-dehydro-6-deoxy-D-mannose => GDP-6-deoxy-D-talose. GDP-6-deoxy-D-talose + NAD+ <=> GDP-4-dehydro-6-deoxy-D-mannose + NADH + H+ (R03396, EC 1.1.1.135). Catalysed by GDP-6-deoxy-D-talose 4-dehydrogenase: H9L14_04875. Alternatively: GDP-6-deoxy-D-talose + NADP+ <=> GDP-4-dehydro-6-deoxy-D-mannose + NADPH + H+ (R03398, EC 1.1.1.135). Catalysed by GDP-6-deoxy-D-talose 4-dehydrogenase: H9L14_04875.

Further reactions:
* D-Fructose => D-Fructose 6-phosphate. ATP + D-Fructose <=> ADP + D-Fructose 6-phosphate (R00760, EC 2.7.1.4). Catalysed by fructokinase: H9L14_04650.
* D-Fructose 6-phosphate => D-Fructose 1,6-bisphosphate. ATP + D-Fructose 6-phosphate <=> ADP + D-Fructose 1,6-bisphosphate (R00756, EC 2.7.1.11). Catalysed by ATP-dependent phosphofructokinase / diphosphate-dependent phosphofructokinase: H9L14_10840.
* D-Fructose 1,6-bisphosphate => D-Fructose 6-phosphate. D-Fructose 1,6-bisphosphate + H2O <=> D-Fructose 6-phosphate + Orthophosphate (R00762, EC 3.1.3.11). Catalysed by fructose-1,6-bisphosphatase II / sedoheptulose-1,7-bisphosphatase: glpX (H9L14_01575).
* D-Fructose 6-phosphate <=> D-Fructose 1,6-bisphosphate. Diphosphate + D-Fructose 6-phosphate <=> Orthophosphate + D-Fructose 1,6-bisphosphate (R00764, EC 2.7.1.90). Catalysed by ATP-dependent phosphofructokinase / diphosphate-dependent phosphofructokinase: H9L14_10840.
* D-Fructose 1,6-bisphosphate <=> D-Glyceraldehyde 3-phosphate. D-Fructose 1,6-bisphosphate <=> Glycerone phosphate + D-Glyceraldehyde 3-phosphate (R01068, EC 4.1.2.13). Catalysed by fructose-bisphosphate aldolase, class I: H9L14_07425.
* D-Glyceraldehyde 3-phosphate <=> Glycerone phosphate (R01015, EC 5.3.1.1). Catalysed by triosephosphate isomerase (TIM): H9L14_05360.
* D-Fructose 1-phosphate <=> Glycerone phosphate + D-Glyceraldehyde (R02568, EC 4.1.2.13). Catalysed by fructose-bisphosphate aldolase, class I: H9L14_07425.
* D-Mannose => D-Mannose 6-phosphate. Protein N(pi)-phospho-L-histidine + D-Mannose <=> Protein histidine + D-Mannose 6-phosphate (R02630, EC 2.7.1.191). Catalysed by mannose PTS system EIIA component: H9L14_05450.
* D-Allose 6-phosphate <=> D-Allulose 6-phosphate (R09030, EC 5.3.1.6). Catalysed by ribose 5-phosphate isomerase B: rpiB (H9L14_07675).

Modules complete in this genome:
* GDP-Man biosynthesis, Fru-6P => GDP-Man (M01000)
* GDP-6-deoxy-Tal biosynthesis, GDP-Man => GDP-6-deoxy-Tal (M01019)
